A KEGG organism pathway
Organism: Exiguobacterium antarcticum (Prokaryotes > Bacteria > Bacilli > Exiguobacterium)
Projected from a reference pathway through KEGG orthologs, so not all of it need apply to this organism.

[Reactions]
* Succinate + Quinone => Fumarate + Hydroquinone. Quinone + Succinate <=> Hydroquinone + Fumarate (R02164, EC 1.3.5.1). Catalysed by succinate dehydrogenase flavoprotein subunit: sdhA (Eab7_2004); succinate dehydrogenase iron-sulfur subunit: sdhB (Eab7_2003); succinate dehydrogenase cytochrome b subunit: Eab7_2005.

[Other genes on the map]
* Eab7_2158: FAD-dependent pyridine nucleotide-disulfide oxidoreductase [K03885; EC 1.6.5.9]
* Eab7_2165: FAD-dependent pyridine nucleotide-disulfide oxidoreductase [K03885; EC 1.6.5.9]
* Eab7_1639: Hypothetical protein [K03886; EC 7.1.1.8]
* qcrB (Eab7_1638): Menaquinol-cytochrome c reductase cytochrome b subunit [K03887; EC 7.1.1.8]
* qcrC (Eab7_1637): Menaquinol-cytochrome c reductase cytochrome b/c subunit [K03888; EC 7.1.1.8]
* ctaB (Eab7_1840): Protoheme IX farnesyltransferase [K02257; EC 2.5.1.141]
* Eab7_1836: Prokaryotic Cytochrome C oxidase subunit IV [K02277; EC 7.1.1.9]
* Eab7_1837: Cytochrome c oxidase subunit 3 [K02276; EC 7.1.1.9]
* Eab7_1838: Cytochrome c oxidase subunit 1 [K02274; EC 7.1.1.9]
* Eab7_0572: Cytochrome c oxidase subunit I [K02274; EC 7.1.1.9]
* Eab7_1839: Cytochrome c oxidase subunit 2 [K02275; EC 7.1.1.9]
* Eab7_0571: Cytochrome c oxidase subunit II [K02275; EC 7.1.1.9]
* ctaA (Eab7_1841): Heme A synthase [K02259; EC 1.17.99.9]
* Eab7_1867: Bacterial Cytochrome Ubiquinol Oxidase [K00425; EC 7.1.1.7]
* Eab7_1866: Cytochrome oxidase subunit II [K00426; EC 7.1.1.7]
* atpA (Eab7_2485): ATP synthase subunit alpha [K02111; EC 7.1.2.2, 7.2.2.1]
* atpD (Eab7_2483): ATP synthase subunit beta [K02112; EC 7.1.2.2, 7.2.2.1]
* Eab7_2484: Hypothetical protein [K02115]
* atpH (Eab7_2486): ATP synthase subunit delta [K02113]
* atpC (Eab7_2482): ATP synthase epsilon chain [K02114]
* Eab7_2489: Hypothetical protein [K02108]
* atpF (Eab7_2487): ATP synthase subunit b [K02109]
* atpE (Eab7_2488): ATP synthase subunit c [K02110]
* Eab7_0916: inorganic diphosphatase [K15986; EC 3.6.1.1]
* Eab7_2253: HAD-superfamily hydrolase, subfamily IA, variant 1 [K06019; EC 3.6.1.1]
* ppk (Eab7_0817): Polyphosphate kinase [K00937; EC 2.7.4.1]

The pathway described above: Oxidative phosphorylation - Exiguobacterium antarcticum
KEGG pathway ean00190
Class: Metabolism > Energy metabolism

[Modules complete in this genome]
* Cytochrome bc1 complex respiratory unit (M00151)
* Cytochrome c oxidase, prokaryotes (M00155)
* F-type ATPase, prokaryotes and chloroplasts (M00157)
